Lipoprotein biosynthesis (signal peptide cleavage) in Marinobacter salinus

Class: Protein modification. Proteins placed by automatic annotation (unreviewed entries).

Other members. Genes: lspA (BKP64_11790, A0A1D9GMP8)
